A KEGG organism pathway
Organism: Arcobacter acticola (Prokaryotes > Bacteria > Campylobacterota > Arcobacter)
The steps and any description are KEGG's general ones. This genome's genes are matched to them by orthology.

Reaction sequence 1
(1) Oxaloacetate + Propanoyl-CoA <=> 2-Methylcitrate. 2-Methylcitrate + CoA <=> Propanoyl-CoA + Oxaloacetate + H2O (R00931, EC 2.3.3.5). Catalysed by 2-methylcitrate synthase: prpC (AACT_0473).
(2) 2-Methylcitrate => 2-Methyl-trans-aconitate. 2-Methylcitrate <=> 2-Methyl-trans-aconitate + H2O (R11263, EC 4.2.1.117). Catalysed by 2-methylcitrate dehydratase (2-methyl-trans-aconitate forming): acnD (AACT_0472).
(3) 2-Methyl-trans-aconitate <=> (Z)-But-2-ene-1,2,3-tricarboxylate (R11264, EC 5.3.3.-). Catalysed by 2-methylaconitate isomerase: prpF (AACT_0471).
(4) (Z)-But-2-ene-1,2,3-tricarboxylate <=> (2S,3R)-3-Hydroxybutane-1,2,3-tricarboxylate. (2S,3R)-3-Hydroxybutane-1,2,3-tricarboxylate <=> (Z)-But-2-ene-1,2,3-tricarboxylate + H2O (R04425, EC 4.2.1.99). Catalysed by aconitate hydratase 2 / 2-methylisocitrate dehydratase: acnB (AACT_1921); aconitate hydratase A / 2-methylisocitrate dehydratase: acnA (AACT_1310).
(5) (2S,3R)-3-Hydroxybutane-1,2,3-tricarboxylate <=> Succinate. (2S,3R)-3-Hydroxybutane-1,2,3-tricarboxylate <=> Pyruvate + Succinate (R00409, EC 4.1.3.30). Catalysed by methylisocitrate lyase: prpB (AACT_0474).
(6) Succinate => Fumarate. Quinone + Succinate <=> Hydroquinone + Fumarate (R02164, EC 1.3.5.1). Catalysed by succinate dehydrogenase flavoprotein subunit: sdhA (AACT_0125).
(7) Fumarate => (S)-Malate. (S)-Malate <=> Fumarate + H2O (R01082, EC 4.2.1.2). Catalysed by fumarate hydratase, class I: fumA (AACT_2437).
(8) (S)-Malate => Oxaloacetate. (S)-Malate + NAD+ <=> Oxaloacetate + NADH + H+ (R00342, EC 1.1.1.37). Catalysed by malate dehydrogenase: mdh (AACT_1905). Alternatively: (S)-Malate + Quinone <=> Oxaloacetate + Hydroquinone (R00361, EC 1.1.5.4). Catalysed by malate dehydrogenase (quinone): mqo (AACT_0768).

Further reactions
Propanoyl-CoA <=> Propenoyl-CoA. Electron-transferring flavoprotein + Propanoyl-CoA <=> Reduced electron-transferring flavoprotein + Propenoyl-CoA (R04432, EC 1.3.8.1). Catalysed by butyryl-CoA dehydrogenase: AACT_0095.
Propenoyl-CoA <=> 3-Hydroxypropionyl-CoA. 3-Hydroxypropionyl-CoA <=> Propenoyl-CoA + H2O (R03045, EC 4.2.1.17). Catalysed by 3-hydroxyacyl-CoA dehydrogenase / enoyl-CoA hydratase / 3-hydroxybutyryl-CoA epimerase: fadJ (AACT_1928).
Propanoyl-CoA <=> Propionyladenylate. Propionyladenylate + CoA <=> AMP + Propanoyl-CoA (R00926, EC 6.2.1.1). Catalysed by acetyl-CoA synthetase: AACT_2434.
Propionyladenylate <=> Propanoate. ATP + Propanoate <=> Diphosphate + Propionyladenylate (R01354, EC 6.2.1.1). Catalysed by acetyl-CoA synthetase: AACT_2434.
Propanoyl-CoA => 2-Oxobutanoate. 2 Oxidized ferredoxin + 2-Oxobutanoate + CoA <=> 2 Reduced ferredoxin + Propanoyl-CoA + CO2 + 2 H+ (R01199, EC 1.2.7.1). Catalysed by pyruvate ferredoxin oxidoreductase alpha subunit: porA (AACT_0235); pyruvate ferredoxin oxidoreductase beta subunit: porB (AACT_0234); pyruvate ferredoxin oxidoreductase delta subunit: porD (AACT_0236); pyruvate ferredoxin oxidoreductase gamma subunit: porG (AACT_0237).
Propanoyl phosphate <=> Propanoyl-CoA. Propanoyl-CoA + Orthophosphate <=> Propanoyl phosphate + CoA (R00921, EC 2.3.1.8). Catalysed by phosphate acetyltransferase: pta (AACT_0745).
Propanoate <=> Propanoyl phosphate. ATP + Propanoate <=> ADP + Propanoyl phosphate (R01353, EC 2.7.2.1). Catalysed by acetate kinase: ackA1 (AACT_0744), ackA2 (AACT_0746).
Propenoyl-CoA => Propanoyl-CoA. Propanoyl-CoA + NADP+ <=> Propenoyl-CoA + NADPH + H+ (R00919, EC 1.3.1.-). Catalysed by acrylyl-CoA reductase (NADPH): AACT_0081.
Acetyl-CoA => Malonyl-CoA. ATP + Acetyl-CoA + HCO3- <=> ADP + Orthophosphate + Malonyl-CoA (R00742, EC 6.4.1.2). Catalysed by acetyl-CoA carboxylase, biotin carboxylase subunit: accC (AACT_0116); acetyl-CoA carboxylase carboxyl transferase subunit alpha: accA (AACT_2664); acetyl-CoA carboxylase carboxyl transferase subunit beta: accD (AACT_0714); acetyl-CoA carboxylase biotin carboxyl carrier protein: accB (AACT_0115).
Methylglyoxal => Hydroxyacetone. Methylglyoxal + NADPH + H+ <=> Hydroxyacetone + NADP+ (R02528, EC 1.1.1.-). Catalysed by NADP-dependent alcohol dehydrogenase: AACT_0207, AACT_1891.

This pathway is Propanoate metabolism - Arcobacter acticola.
KEGG pathway paco00640
Class: Metabolism > Carbohydrate metabolism
